A KEGG organism pathway
Organism: Kushneria marisflavi (Prokaryotes > Bacteria > other Gammaproteobacteria > Kushneria)
The steps and any description are KEGG's general ones. This genome's genes are matched to them by orthology.

[Reactions]
Propanoyl-CoA => (S)-Methylmalonyl-CoA. ATP + Propanoyl-CoA + HCO3- <=> ADP + Orthophosphate + (S)-Methylmalonyl-CoA (R01859, EC 6.4.1.3). Catalysed by acetyl-CoA/propionyl-CoA/long-chain acyl-CoA carboxylase, biotin carboxylase, biotin carboxyl carrier protein: B9H00_08280.
Propanoyl-CoA <=> Propionyladenylate. Propionyladenylate + CoA <=> AMP + Propanoyl-CoA (R00926, EC 6.2.1.1). Catalysed by acetyl-CoA synthetase: B9H00_03235.
Propionyladenylate <=> Propanoate. ATP + Propanoate <=> Diphosphate + Propionyladenylate (R01354, EC 6.2.1.1). Catalysed by acetyl-CoA synthetase: B9H00_03235.
Enzyme N6-(dihydrolipoyl)lysine => Enzyme N6-(lipoyl)lysine. Enzyme N6-(dihydrolipoyl)lysine + NAD+ <=> Enzyme N6-(lipoyl)lysine + NADH + H+ (R07618, EC 1.8.1.4). Catalysed by dihydrolipoyl dehydrogenase: B9H00_01940, B9H00_02110.
Propenoyl-CoA => Propanoyl-CoA. Propanoyl-CoA + NADP+ <=> Propenoyl-CoA + NADPH + H+ (R00919, EC 1.3.1.-). Catalysed by acrylyl-CoA reductase (NADPH): B9H00_09085.
beta-Alanine <=> 3-Oxopropanoate. beta-Alanine + 2-Oxoglutarate <=> 3-Oxopropanoate + L-Glutamate (R00908, EC 2.6.1.19). Catalysed by 4-aminobutyrate aminotransferase / (S)-3-amino-2-methylpropionate transaminase / 5-aminovalerate transaminase: B9H00_09785.
Acetyl-CoA => Malonyl-CoA. ATP + Acetyl-CoA + HCO3- <=> ADP + Orthophosphate + Malonyl-CoA (R00742, EC 6.4.1.2). Catalysed by acetyl-CoA carboxylase, biotin carboxylase subunit: B9H00_01335; acetyl-CoA carboxylase carboxyl transferase subunit alpha: B9H00_12525; acetyl-CoA carboxylase carboxyl transferase subunit beta: B9H00_01635; acetyl-CoA carboxylase biotin carboxyl carrier protein: B9H00_01330; acetyl-CoA/propionyl-CoA/long-chain acyl-CoA carboxylase, biotin carboxylase, biotin carboxyl carrier protein: B9H00_08280.
Malonyl-CoA => Acetyl-CoA. Malonyl-CoA <=> Acetyl-CoA + CO2 (R00233, EC 4.1.1.9). Catalysed by malonyl-CoA decarboxylase: B9H00_15770.
Succinate <=> Succinyl-CoA. ATP + Succinate + CoA <=> ADP + Orthophosphate + Succinyl-CoA (R00405, EC 6.2.1.5). Catalysed by succinyl-CoA synthetase alpha subunit: B9H00_02100; succinyl-CoA synthetase beta subunit: B9H00_02105.
Hydroxyacetone => Propane-1,2-diol. Propane-1,2-diol + NAD+ <=> Hydroxyacetone + NADH + H+ (R10717, EC 1.1.1.6). Catalysed by glycerol dehydrogenase: B9H00_10835.
(S)-Lactaldehyde <=> Methylglyoxal. (S)-Lactaldehyde + NAD+ <=> Methylglyoxal + NADH + H+ (R10715, EC 1.1.1.6). Catalysed by glycerol dehydrogenase: B9H00_10835.

Name of this pathway: Propanoate metabolism - Kushneria marisflavi
KEGG pathway kma00640
Class: Metabolism > Carbohydrate metabolism
